(S)-allantoin degradation in Hypholoma sublateritium FD-334 SS-4

Class: Nitrogen metabolism. Proteins placed by automatic annotation (unreviewed entries).

Sub-pathway: allantoate from (S)-allantoin
Step 1 of 1: allantoinase (EC 3.5.2.5). Genes: HYPSUDRAFT_167623 (A0A0D2KZJ9)
  (S)-allantoin + H2O = allantoate + H(+) [RHEA:17029]
